Pyrimidine biosynthesis in Maliibacterium massiliense Marseille-P3954

Genome GCF_900604345.1 (Clostridia); 7 of 10 orthologous groups present.

- AllB, Dihydroorotase (COG0044; EC 3.5.2.3): ED704_RS03030 (WP_122012078.1, 397 aa)
  (S)-dihydroorotate + H2O = N-carbamoyl-L-aspartate + H(+)
- PyrD, Dihydroorotate dehydrogenase (COG0167; EC 1.3.5.2): ED704_RS03015 (WP_122012075.1, 301 aa)
  (S)-dihydroorotate + a quinone = orotate + a quinol
- PyrE, Orotate phosphoribosyltransferase (COG0461; EC 2.4.2.10): ED704_RS03010 (WP_122012074.1, 187 aa)
  orotidine 5'-phosphate + diphosphate = orotate + 5-phospho-alpha-D-ribose 1-diphosphate
- PyrF, Orotidine-5'-phosphate decarboxylase (COG0284; EC 4.1.1.23): ED704_RS03025 (WP_122012077.1, 287 aa)
  orotidine 5'-phosphate + H(+) = UMP + CO2
- Adk, Adenylate kinase (COG0563; EC 2.7.4.3): ED704_RS07310 (WP_122012814.1, 209 aa)
  AMP + ATP = 2 ADP
- PyrH, Uridylate kinase (COG0528; EC 2.7.4.22): ED704_RS00300 (WP_122011601.1, 238 aa)
  UMP + ATP = UDP + ADP
- PyrG, CTP synthase (UTP-ammonia lyase) (COG0504; EC 6.3.4.2): ED704_RS02460 (WP_122013595.1, 526 aa), ED704_RS02850 (WP_122012046.1, 536 aa)
  UTP + L-glutamine + ATP + H2O = CTP + L-glutamate + ADP + phosphate + 2 H(+)
Not found in this genome: PyrB (COG0540), PyrC (COG0418), Ndk (COG0105)
